# Biosynthesis of various antibiotics - Paenibacillus psychroresistens
KEGG pathway ppsc00998
Organism: Paenibacillus psychroresistens (Prokaryotes > Bacteria > Bacilli > Paenibacillus)
Genes are placed on KEGG's reference pathway by orthology. The organism may not use every step.
Class: Metabolism > Biosynthesis of other secondary metabolites

Reactions
  Anthraniloyl-CoA => 2-Methylquinolin-4-ol. Anthraniloyl-CoA + 2 Malonyl-CoA <=> 2-Methylquinolin-4-ol + 3 CO2 + 3 CoA (R12049, EC 2.3.1.-). Catalysed by acyl carrier protein: EHS13_15210, EHS13_15560, EHS13_28165.
